# Antifolate resistance - Dipodomys merriami (Merriam's kangaroo rat)
KEGG pathway dmer01523
Organism: Dipodomys merriami (Merriam's kangaroo rat) (Eukaryotes > Animals > Mammals > Rodents)
Derived from the reference map by orthology, which does not show that the pathway is active here.
Only part of this genome's gene assignments is listed here.
Class: Human Diseases > Drug resistance: antineoplastic

Since the 1940s, antifolates have played a pivotal role in drug treatment of malignant, microbial, parasitic and chronic inflammatory diseases. The molecular basis of the anti-proliferative activity of antifolates relies on inhibition of key enzymes in folate metabolism, which results in disruption of purine and thymidylate biosynthesis, inhibition of DNA replication and cell death. The anti-inflammatory properties of antifolate have been most strongly related to its ability to block the release of pro-inflammatory cytokines such as tumour necrosis factor (TNF)-alpha or interleukin (IL)-1beta. Cells may develop resistance to an antifolate drug by virtue of impaired drug transport into cells, augmented drug export, impaired activation of antifolates through polyglutamylation, augmented hydrolysis of antifolate polyglutamates, increased expression and mutation of target enzymes, and the augmentation of cellular tetrahydrofolate-cofactor pools in cells.

Interactions and regulation (reference wiring, genes placed by orthology):
Key: -> activation, -| inhibition, => induced expression, =| repressed expression, --- binding, -+- dissociation, ..> indirect effect, -/- lost interaction, ... state change.
BGC 945 -| Tyms
Plevitrexed (INN) -| Tyms
Chuk/Ikbkb/Ikbkg -> Nfkb1/138818806 [RELA] (indirect effect)
Nfkb1/138818806 [RELA] => Tnf; Il1b; Il6

Genes:
Mtr (138805683): 5-methyltetrahydrofolate--homocysteine methyltransferase [K00548; EC 2.1.1.13]
Tyms (138832100): thymidylate synthase [K00560; EC 2.1.1.45]
Shmt2 (138803250): glycine hydroxymethyltransferase [K00600; EC 2.1.2.1]
Shmt1 (138830810): glycine hydroxymethyltransferase [K00600; EC 2.1.2.1]
Atic (138824067): phosphoribosylaminoimidazolecarboxamide formyltransferase / IMP cyclohydrolase [K00602; EC 2.1.2.3, 3.5.4.10]
Ggh (138805751): gamma-glutamyl hydrolase [K01307; EC 3.4.19.9]
Fpgs (138821806): folylpolyglutamate synthase [K01930; EC 6.3.2.17]
Nfkb1 (138826947): nuclear factor NF-kappa-B p105 subunit [K02580]
Tnf (138827774): (RefSeq) tumor necrosis factor [K03156]
Chuk (138809011): inhibitor of nuclear factor kappa-B kinase subunit alpha [K04467; EC 2.7.11.10]
Il1b (138821217): (RefSeq) interleukin-1 beta [K04519]
138818806: transcription factor p65 isoform X1 [K04735]
Il6 (138810239): (RefSeq) interleukin-6 [K05405]
138814506: multidrug resistance-associated protein 1-like [K05665; EC 7.6.2.3]
138825601: multidrug resistance-associated protein 1 isoform X1 [K05665; EC 7.6.2.3]
Abcc2 (138809121): (RefSeq) ATP-binding cassette sub-family C member 2 [K05666]
138826212: ATP-binding cassette sub-family C member 2-like [K05666]
Abcc3 (138831166): (RefSeq) ATP-binding cassette sub-family C member 3 [K05667]
Abcc5 (138832172): (RefSeq) ATP-binding cassette sub-family C member 5 isoform X1 [K05668]
Abcc4 (138814022): (RefSeq) ATP-binding cassette sub-family C member 4 [K05673]
Abcg2 (138820864): (RefSeq) broad substrate specificity ATP-binding cassette transporter ABCG2 [K05681]
Ikbkb (138823137): inhibitor of nuclear factor kappa-B kinase subunit beta [K07209; EC 2.7.11.10]
Ikbkg (138839958): inhibitor of nuclear factor kappa-B kinase subunit gamma [K07210]
Gart (138832496): phosphoribosylamine--glycine ligase / phosphoribosylglycinamide formyltransferase / phosphoribosylformylglycinamidine cyclo-ligase [K11787; EC 6.3.4.13, 2.1.2.2, 6.3.3.1]
Folr2 (138836176): (RefSeq) folate receptor beta [K13649]
138836436: folate receptor alpha-like isoform X1 [K13649]
138808570: reduced folate transporter-like [K14609]
Slc19a1 (138832592): (RefSeq) reduced folate transporter [K14609]
Slc46a1 (138830696): (RefSeq) proton-coupled folate transporter [K14613]
Mthfr (138838182): methylenetetrahydrofolate reductase (NADPH) [K25004; EC 1.5.1.53]
